EMBL GEMs Paucisalibacillus globulus DSM 18846, a genome-scale metabolic model of Paucisalibacillus globulus DSM 18846: subsystems with one or two reactions
The model file names no subsystems; reactions are grouped by the subsystem or pathway that their identifiers have in BiGG, VMH, KEGG or MetaCyc, so a group may be only a fragment of its pathway.

- (R)-Propane-1,2-diol -> H2O + Propanal in the cytosol. R Propane 1 2 diol dehydratase, no gene assigned.
- CoA + NAD+ + Propanal <-> H+ + NADH + Propanoyl-CoA in the cytosol. Methylmalonate-semialdehyde dehydrogenase (propanol) (EC 1.2.1.87), no gene assigned.
Subsystem: 1 2 Propanediol Catabolism

- 2-Oxoglutarate + H+ + Isochorismate -> 2-Succinyl-6-hydroxy-2,4-cyclohexadiene-1-carboxylate + CO2 + Pyruvate in the cytosol. 2 succinyl 6 hydroxy 2 4 cyclohexadiene 1 carboxylate synthase (EC 2.2.1.9, 2.5.1.64, 4.1.1.71), encoded by WP_026906973.1.
Subsystem: Ubiquinone and other terpenoid-quinone biosynthesis

- Succinyl-CoA + 3-Oxoadipate -> 3-Oxoadipyl-CoA + Succinate in the cytosol. 3-oxoadipate CoA-transferase (EC 2.8.3.6), no gene assigned.
Subsystem: Aromatic Compounds Degradation, B Ketoadipate pathway

- CoA + 3-Oxoadipyl-CoA -> Acetyl-CoA + Succinyl-CoA in the cytosol. 3-oxoadipyl-CoA thiolase (EC 2.3.1.174), encoded by WP_026907874.1.
Subsystem: Benzoate degradation

- 4-Aminobutanal + H2O + NADP+ -> 4-Aminobutanoate + 2 H+ + NADPH in the cytosol. 4-Aminobutyraldehyde:NAD+ oxidoreductase (EC 1.2.1.3), encoded by WP_026908077.1.
Subsystem: Urea cycle and metabolism of amino groups

- ATP + CoA + Propionate (n-C3:0) -> AMP + Propanoyl-CoA + Diphosphate in the cytosol. Acetyl-CoA synthase (propionate) (EC 6.2.1.17), encoded by WP_026905916.1 or WP_026908491.1.
- ATP + Bicarbonate + Propanoyl-CoA -> ADP + H+ + (S)-Methylmalonyl-CoA + Phosphate in the cytosol. Propionyl-CoA carboxylase (EC 6.4.1.3), encoded by WP_026906630.1 or WP_026907681.1.
Subsystem: Propanoate metabolism

- CoA + NAD+ + R Acetoin -> Acetaldehyde + Acetyl-CoA + H+ + NADH in the cytosol. Acetoin dehydrogenase, encoded by WP_026907502.1 and WP_026907503.1 and WP_026907504.1.
Subsystem: Alternate Carbon, Butanediol Metabolism

- Acetyl phosphate + H2O -> Acetate + H+ + Phosphate in the cytosol. Acylphosphatase (2) (EC 3.6.1.7), encoded by WP_026906499.1.
Subsystem: Pyruvate Met

- DAMP + DATP <-> 2 DADP in the cytosol. Adenylate kinase (d form), encoded by WP_026907494.1.
- ATP + H+ + Sulfate -> Adenosine 5'-phosphosulfate + Diphosphate in the cytosol. Sulfate adenylyltransferase (EC 2.7.7.4), encoded by WP_084288185.1.
Subsystem: Nucleotides

- 5-amino-1-(5-phospho-D-ribosyl)imidazole + ATP + CO2 + H2O -> 5-amino-1-(5-phospho-D-ribosyl)imidazole-4-carboxylate + ADP + 2 H+ + Phosphate in the cytosol. Phosphoribosylaminoimidazole carboxylase  ATP dependent, encoded by WP_026908084.1 and WP_026908085.1.
Subsystem: Purine metabolism (De novo)

- 2-Oxoglutarate + D-Alanine <-> D-Glutamate + Pyruvate in the cytosol. D-alanine transaminase (EC 2.6.1.21), encoded by WP_026905599.1.
Subsystem: Stickland Reaction

- Formaldehyde + H2O + NAD+ -> Formate + 2 H+ + NADH in the cytosol. Aldehyde dehydrogenase  formaldehyde  NAD (EC 1.2.1.46), encoded by WP_026905883.1 or WP_026907876.1.
Subsystem: Redox Metabolism

- ATP [cytosol] + H2O [cytosol] + L-Arginine [extracellular space] -> ADP [cytosol] + L-Arginine [cytosol] + H+ [cytosol] + Phosphate [cytosol]. L-arginine transport via ABC system (EC 3.6.3.21), encoded by WP_026908616.1 and WP_026908617.1 and WP_026908618.1.
- ATP [cytosol] + H2O [cytosol] + Raffinose [extracellular space] -> ADP [cytosol] + H+ [cytosol] + Phosphate [cytosol] + Raffinose [cytosol]. Raffinose transport via ABC system (import), no gene assigned.
Subsystem: ATP-driven transport

- Betaine aldehyde + H2O + NAD+ -> Glycine betaine + 2 H+ + NADH in the cytosol. Betaine-aldehyde dehydrogenase (EC 1.2.1.8), encoded by WP_026907140.1 or WP_026907876.1.
- Glycine + H+ + Lipoylprotein -> CO2 + S Aminomethyldihydrolipoylprotein in the cytosol. Glycine-cleavage complex (EC 1.4.4.2), encoded by WP_026906677.1 and WP_026906678.1.
Subsystem: Glycine, serine and threonine metabolism

- Betaine aldehyde + H2O + NADP+ -> Glycine betaine + 2 H+ + NADPH in the cytosol. Betaine-aldehyde dehydrogenase (EC 1.2.1.8), encoded by WP_026907876.1.
Subsystem: Alternate Carbon and Nitrogen source, Amines and Polyamines Metabolism

- O2 + Catechol -> 2-Hydroxymuconate semialdehyde in the cytosol. Catechol 2 3 dioxygenase (EC 1.13.11.2), encoded by WP_026909295.1.
- H2O + 2-Hydroxymuconate semialdehyde -> Formate + 2 H+ + 2-Oxopent-4-enoate in the cytosol. 2 hydroxymuconic semi aldehyde (EC 3.7.1.9), encoded by WP_051359314.1.
Subsystem: Aromatic Compounds Degradation, Toluene Pathway

- 2 H2O + Cellulose (n=6 repeating units) -> 3 Cellobiose in the cytosol. Celluase, no gene assigned.
Subsystem: Cellulose Metabolism

- Choline + NAD+ -> Betaine aldehyde + H+ + NADH in the cytosol. Choline dehydrogenase (EC 1.1.1.1), no gene assigned.
- D-Alanine + H2O + O2 -> Hydrogen peroxide + Ammonium + Pyruvate in the cytosol. D amino acid oxidase (EC 1.4.3.3), encoded by WP_026906810.1.
Subsystem: Other Amino Acid Metabolism

- Dihydroneopterin -> Glycolaldehyde + 2 Amino 4 hydroxy 6 hydroxymethyl 7 8 dihydropteridine in the cytosol. Dihydroneopterin aldolase, encoded by WP_026908559.1.
- 4-Aminobenzoate + 2 Amino 4 hydroxy 6 hydroxymethyl 7 8 dihydropteridine -> Dihydropteroate + H2O in the cytosol. Dihydropteroate synthase, encoded by WP_026908558.1.
Subsystem: Folate biosynthesis

- GTP + 3 H2O -> Formate + 2 H+ + Diphosphate + 2 5 Diamino 6 hydroxy 4 5 phosphoribosylamino pyrimidine in the cytosol. GTP cyclohydrolase II, encoded by WP_026908760.1 or WP_084287906.1.
- H+ + H2O + 2 5 Diamino 6 hydroxy 4 5 phosphoribosylamino pyrimidine -> 5-Amino-6-(5'-phosphoribosylamino)uracil + Ammonium in the cytosol. Diaminohydroxyphosphoribosylaminopyrimidine deaminase, encoded by WP_026908761.1.
Subsystem: Riboflavin metabolism

- 3 H+ + Malonyl-CoA + 2 NADPH + Octadecanoate (n-C18:0) -> CO2 + CoA + H2O + 2 NADP+ + Arachidic acid in the cytosol. FAS200, no gene assigned.
Subsystem: Fatty Acid Metabolism

- D-Fructose 1-phosphate <-> Dihydroxyacetone phosphate + D-Glyceraldehyde in the cytosol. D Fructose 1 phosphate D glyceraldehyde 3 phosphate lyase (EC 4.1.2.13), encoded by WP_026907741.1.
- GTP + H+ + D-Mannose 1-phosphate -> GDP-D-mannose + Diphosphate in the cytosol. Mannose 1 phosphate guanylyltransferase (EC 2.7.7.13), encoded by WP_026908881.1.
Subsystem: Fructose and mannose metabolism

- 2 Fe3+ [extracellular space] + Ubiquinol [cytosol] -> 2 Fe2+ [extracellular space] + 2 H+ [extracellular space] + Ubiquinone [cytosol]. Quinon:iron(III) oxidoreductase, no gene assigned.
Subsystem: Energy Metabolism

- 5,6,7,8-Tetrahydrofolate + S Aminomethyldihydrolipoylprotein -> 5,10-Methylenetetrahydrofolate + Ammonium + Dihydrolipolprotein in the cytosol. Glycine cleavage complex (EC 2.1.2.10), encoded by WP_026906679.1.
Subsystem: One carbon pool by folate

- ATP + (R)-Glycerate -> 3-Phospho-D-glycerate + ADP + H+ in the cytosol. Glycerate kinase (EC 2.7.1.31), no gene assigned.
Subsystem: Glyoxylate Metabolism

- 2 Reduced glutathione + Hydrogen peroxide -> Oxidized glutathione + 2 H2O in the cytosol. Glutathione peridoxase (EC 1.11.1.9), encoded by WP_026908615.1.
Subsystem: Glutathione metabolism

- 2-Hydroxyhepta-2-4-dienedioate <-> 2-Oxohept-3-ene-1,7-dioate in the cytosol. 2-hydroxyhepta-2,4-diene-1,7-dioate isomerase, encoded by WP_026909299.1 or WP_026909300.1.
- H2O + 2-Oxohept-3-ene-1,7-dioate -> 2,4-Dihydroxyhept-2-enedioate in the cytosol. 2-oxo-hept-3-ene-1,7-dioate hydratase (EC 4.2.1.-), no gene assigned.
Subsystem: Tyrosine metabolism

- Hydroxymethylglutaryl CoA -> Acetoacetate + Acetyl-CoA in the cytosol. Hydroxymethylglutaryl-CoA lyase (EC 4.1.3.4), encoded by WP_026905886.1.
Subsystem: Terpenoid backbone biosynthesis

- Butanoyl-CoA <-> Isobutyryl-CoA in the cytosol. Isobutyryl-CoA mutase (EC 5.4.99.13), encoded by WP_026906631.1 and WP_026906632.1.
- Myo-Inositol + NAD+ -> H+ + NADH + 2-Inosose in the cytosol. Inositol 2-dehydrogenase (EC 1.1.1.18), encoded by WP_026907221.1.
Subsystem: Central Metabolism

- Acetyl-CoA + 20 H+ + 7 Malonyl-CoA + 14 NADPH -> 7 CO2 + 8 CoA + 6 H2O + Hexadecanoate (n-C16:0) + 14 NADP+ in the cytosol. B-ketoacyl synthetase (palmitate, n-C16:0) (EC 2.3.1.85), encoded by WP_026905724.1 and WP_026908006.1.
Subsystem: Fatty acid elongation

- Potassium [cytosol] + H+ [extracellular space] -> H+ [cytosol] + Potassium [extracellular space]. Potassium transport out via proton antiport, encoded by WP_026906262.1 or WP_026907540.1 or WP_026909054.1 or WP_026909056.1 or WP_026909059.1 or WP_036689471.1.
Subsystem: Channel-type facilitator

- 2-C-methyl-D-erythritol 2,4-cyclodiphosphate + H+ -> 1-hydroxy-2-methyl-2-(E)-butenyl 4-diphosphate + H2O in the cytosol. 2C-methyl-D-erythritol 2,4 cyclodiphosphate dehydratase, no gene assigned.
Subsystem: Polyprenyl Metabolism

- D-Glucose 6-phosphate -> 1D-myo-Inositol 1-phosphate in the cytosol. Myo Inositol 1 phosphate synthase (EC 5.5.1.4), no gene assigned.
Subsystem: Inositol phosphate metabolism

- H+ + 5,10-Methylenetetrahydrofolate + 2 NADH + Ferredoxin (oxidized form 4:2) <-> 5-Methyltetrahydrofolate + 2 NAD+ + Ferredoxin (reduced form 4:2) in the cytosol. 5,10-methylenetetrahydrofolate reductase (Ferredoxin) Electron bifurcating, no gene assigned.
Subsystem: Wood Ljungadhl Pathway

- H+ + Nicotinate + 5-Phospho-alpha-D-ribose 1-diphosphate -> Nicotinate D-ribonucleotide + Diphosphate in the cytosol. NAPRTase (EC 2.4.2.11), encoded by WP_026908311.1.
Subsystem: Nicotinate and nicotinamide metabolism

- ATP + H2O -> ADP + H+ + Phosphate in the cytosol. Nucleoside-triphosphatase (ATP) (EC 3.6.4.9), encoded by WP_026906070.1 or WP_026906238.1 or WP_026908553.1.
- ATP + H2O -> ADP + H+ + Phosphate in the cytosol. ATP maintenance requirement (EC 3.6.1.15, 3.6.1.3, 3.6.1.5), spontaneous (no gene).
Subsystem: Biomass and maintenance functions

- ATP + Bicarbonate + Pyruvate -> ADP + H+ + Oxaloacetate + Phosphate in the cytosol. Pyruvate carboxylase (EC 6.4.1.1), encoded by WP_026905990.1 or WP_026907679.1 or (WP_026907678.1 and WP_026907679.1).
- NAD+ + Dihydrolipoamide -> H+ + NADH + Lipoamide in the cytosol. Pyruvate dehydrogenase (dihydrolipoamide dehydrogenase) reversible (EC 1.8.1.4), encoded by WP_026905974.1 or WP_026907530.1.
Subsystem: TCA cycle

- H+ + Pyruvate + Lipoamide -> CO2 + S-Acetyldihydrolipoamide in the cytosol. Pyruvate dehydrogenase (lipoamide) (EC 1.2.4.1), no gene assigned.
- CoA + S-Acetyldihydrolipoamide <-> Acetyl-CoA + Dihydrolipoamide in the cytosol. Pyruvate dehydrogenase (dihydrolipoamide) reversible (EC 2.3.1.12), encoded by WP_026907679.1.
Subsystem: Gluconeogenesis

- Phosphate + N Ribosylnicotinamide C11H15N2O5 <-> H+ + Nicotinamide + Alpha-D-Ribose 1-phosphate in the cytosol. Purine nucleoside phosphorylase (EC 2.4.2.1), encoded by WP_026906609.1 or WP_026906989.1.
Subsystem: NAD Metabolism

- O2 + Pyridoxine -> Hydrogen peroxide + Pyridoxal in the cytosol. Pyridoxine oxidase (EC 1.4.3.5), no gene assigned.
Subsystem: Vitamin B6 metabolism

- H2O + Raffinose -> D-Fructose + Melibiose in the cytosol. Raffinose hydrolyzing enzyme (EC 3.2.1.26), encoded by WP_026907238.1.
Subsystem: Raffinose Metabolism

- ATP + D-Ribulose -> ADP + H+ + D-Ribulose 5-phosphate in the cytosol. RBK Dr (EC 2.7.1.16, 2.7.1.47), encoded by WP_026906881.1.
Subsystem: Pentose and glucuronate interconversions

- D-Fructose 6-phosphate + UDPglucose -> H+ + Sucrose 6-phosphate + UDP in the cytosol. Sucrose phosphate synthase (EC 2.4.1.14), no gene assigned.
Subsystem: Glycogen and sucrose metabolism

- Pyruvate + L-Serine <-> L-Alanine + Hydroxypyruvate in the cytosol. Serine-pyruvate aminotransferase (EC 2.6.1.51), encoded by WP_026909217.1.
Subsystem: Alanine, aspartate and glutamate metabolism

- H+ + NADPH + Succinyl-CoA <-> CoA + NADP+ + Succinic semialdehyde in the cytosol. Succinyl-coA reductase (NADPH) (EC 1.2.1.76), encoded by WP_026908199.1.
Subsystem: Oxidoreduction of electron transfer metabolites

- Hydrogen peroxide + Reduced thioredoxin -> 2 H2O + Oxidized thioredoxin in the cytosol. Hydrogen peroxide reductase (thioredoxin) (EC 1.11.1.16), encoded by WP_026907533.1 and WP_026908267.1.
Subsystem: Cofactor and Prosthetic Group Metabolism

- L-Allo-threonine -> Acetaldehyde + Glycine in the cytosol. L-allo-Threonine Aldolase (EC 4.1.2.5), encoded by WP_026906754.1.
- L-Threonine -> Acetaldehyde + Glycine in the cytosol. Threonine aldolase (EC 4.1.2.5), encoded by WP_026906754.1.
Subsystem: Glycine, serine, alanine, and threonine metabolism

- H2O + Thiamin -> 4-Amino-5-hydroxymethyl-2-methylpyrimidine + 4-Methyl-5-(2-hydroxyethyl)-thiazole + H+ in the cytosol. Thiaminase (EC 3.5.99.2), encoded by WP_026908329.1.
Subsystem: Thiamine metabolism

- 2-Oxoglutarate + L-Tryptophan <-> L-Glutamate + Indolepyruvate in the cytosol. Tryptophan transaminase (EC 2.6.1.27), encoded by WP_026908046.1 or WP_026908333.1.
Subsystem: Tryptophan metabolism

- H2O + UDP-N-acetyl-D-glucosamine -> N-Acetyl-D-mannosamine + H+ + UDP in the cytosol. UDP-N-acetyl-D-glucosamine 2-epimerase (Hydrolysis) (EC 5.1.3.7), encoded by WP_026907719.1.
Subsystem: Aminosugar metabolism